Tricarboxylic acid cycle in Kaistella jeonii

Class: Carbohydrate metabolism. Proteins placed by automatic annotation (unreviewed entries).

Sub-pathway: (S)-malate from fumarate
Step 1 of 1: fumarate hydratase (EC 4.2.1.2). Genes: fumC (OA86_06645, A0A0C1FBL3)
  (S)-malate = fumarate + H2O [RHEA:12460]

Sub-pathway: oxaloacetate from (S)-malate (quinone route)
Step 1 of 1: malate dehydrogenase (quinone) (EC 1.1.5.4). Genes: mqo (OA86_10530, A0A0C1D4A3)
  (S)-malate + a quinone = a quinol + oxaloacetate [RHEA:46012]

Sub-pathway: isocitrate from oxaloacetate
Step 1 of 2: citrate synthase (unknown stereospecificity) (EC 2.3.3.16); citrate (Si)-synthase (EC 2.3.3.1). Genes: gltA (OA86_03775, A0A0C1F9D1)
  oxaloacetate + acetyl-CoA + H2O = citrate + CoA + H(+) [RHEA:16845]
Step 2 of 2: aconitate hydratase (EC 4.2.1.3). Genes: OA86_07190 (A0A0C1FN52)
  citrate = D-threo-isocitrate [RHEA:10336]

Sub-pathway: succinate from succinyl-CoA (ligase route)
Step 1 of 1: succinate--CoA ligase (ADP-forming) (EC 6.2.1.5); succinate--CoA ligase (GDP-forming) (EC 6.2.1.4). Genes: sucD (OA86_08485, A0A0C1CXJ8), sucC (OA86_12535, A0A0C1FJS7)
  succinate + ATP + CoA = succinyl-CoA + ADP + phosphate [RHEA:17661]
  GTP + succinate + CoA = succinyl-CoA + GDP + phosphate [RHEA:22120]
